One subsystem of 16bestgem Pylaiella littoralis, a genome-scale metabolic model of Pylaiella littoralis: 3 reactions and 14 genes.

- 2-phospho-D-glycerate ⇌ phosphoenolpyruvate + H2O in the cytosol. 2-Phospho-D-glycerate hydro-lyase, encoded by (P_littoralis_Contig81_51_2) or (P_littoralis_Contig34_37_2) or (P_littoralis_Contig8_173_1) or (P_littoralis_Contig5_199_3).
- H+ + phosphoenolpyruvate + ADP → pyruvate + ATP in the cytosol. ATP:pyruvate O2-phosphotransferase, encoded by (P_littoralis_Contig34_44_1) or (P_littoralis_Contig7_219_1) or (P_littoralis_Contig88_30_1) or (P_littoralis_Contig316_29_1) or (P_littoralis_Contig6_126_2).
- D-glucono-1,5-lactone + H2O → H+ + D-gluconate in the cytosol. D-Glucono-1,5-lactone lactonohydrolase, encoded by (P_littoralis_Contig612_16_1) or (P_littoralis_Contig131_28_4) or (P_littoralis_Contig234_6_5) or (P_littoralis_Contig167_31_1) or (P_littoralis_Contig1260_1_1).

Genes: P_littoralis_Contig81_51_2, P_littoralis_Contig34_37_2, P_littoralis_Contig8_173_1, P_littoralis_Contig5_199_3, P_littoralis_Contig612_16_1, P_littoralis_Contig131_28_4, P_littoralis_Contig234_6_5, P_littoralis_Contig167_31_1, P_littoralis_Contig1260_1_1, P_littoralis_Contig34_44_1, P_littoralis_Contig7_219_1, P_littoralis_Contig88_30_1, P_littoralis_Contig316_29_1, P_littoralis_Contig6_126_2

Subsystem: Entner-Doudoroff pathway II (non-phosphorylative)